# Ribosome - Candidatus Nanosynbacter sp. TM7-008
KEGG pathway nant03010
Organism: Candidatus Nanosynbacter sp. TM7-008 (Prokaryotes > Bacteria > Bacteria incertae sedis > Nanosynbacter)
Genes are placed on KEGG's reference pathway by orthology. The organism may not use every step.
Only part of this genome's gene assignments is listed here.
Class: Genetic Information Processing > Translation

Genes
- rplA (LRM48_001830): large subunit ribosomal protein L1 [K02863]
- rplJ (LRM48_001810): large subunit ribosomal protein L10 [K02864]
- rplK (LRM48_001850): large subunit ribosomal protein L11 [K02867]
- rplN (LRM48_002110): large subunit ribosomal protein L14 [K02874]
- rplO (LRM48_002035): large subunit ribosomal protein L15 [K02876]
- rplP (LRM48_002125): large subunit ribosomal protein L16 [K02878]
- rplQ (LRM48_001985): large subunit ribosomal protein L17 [K02879]
- rplR (LRM48_002045): large subunit ribosomal protein L18 [K02881]
- rplT (LRM48_000630): large subunit ribosomal protein L20 [K02887]
- rplU (LRM48_000925): large subunit ribosomal protein L21 [K02888]
- rplV (LRM48_002135): large subunit ribosomal protein L22 [K02890]
- rplW (LRM48_002150): large subunit ribosomal protein L23 [K02892]
- rplX (LRM48_002105): large subunit ribosomal protein L24 [K02895]
- rpmB (LRM48_000615): large subunit ribosomal protein L28 [K02902]
- rpmC (LRM48_002120): large subunit ribosomal protein L29 [K02904]
- rplC (LRM48_002160): large subunit ribosomal protein L3 [K02906]
- rpmG (LRM48_001895): large subunit ribosomal protein L33 [K02913]
- rpmH (LRM48_003935): large subunit ribosomal protein L34 [K02914]
- rpmI (LRM48_000635): large subunit ribosomal protein L35 [K02916]
- rpmJ (LRM48_002010): large subunit ribosomal protein L36 [K02919]
- rplE (LRM48_002100): large subunit ribosomal protein L5 [K02931]
- rplL (LRM48_001805): large subunit ribosomal protein L7/L12 [K02935]
- rpsK (LRM48_002000): small subunit ribosomal protein S11 [K02948]
- rpsL (LRM48_002245): small subunit ribosomal protein S12 [K02950]
- rpsM (LRM48_002005): small subunit ribosomal protein S13 [K02952]
- rpsN (LRM48_002095): small subunit ribosomal protein S14 [K02954]
- rpsO (LRM48_000400): small subunit ribosomal protein S15 [K02956]
- rpsP (LRM48_002985): small subunit ribosomal protein S16 [K02959]
- rpsQ (LRM48_002115): small subunit ribosomal protein S17 [K02961]
- rpsR (LRM48_000460): small subunit ribosomal protein S18 [K02963]
- rpsS (LRM48_002140): small subunit ribosomal protein S19 [K02965]
- rpsB (LRM48_000985): small subunit ribosomal protein S2 [K02967]
- rpsC (LRM48_002130): small subunit ribosomal protein S3 [K02982]
- rpsD (LRM48_001995): small subunit ribosomal protein S4 [K02986]
- rpsF (LRM48_000450): small subunit ribosomal protein S6 [K02990]
- rpsG (LRM48_002240): small subunit ribosomal protein S7 [K02992]
- rpsH (LRM48_002090): small subunit ribosomal protein S8 [K02994]
- rpsI (LRM48_001975): small subunit ribosomal protein S9 [K02996]
